Regulon: gene19219-v1.0-hybrid targets
Species: Fragaria vesca
Database: PlantRegMap
Method: promoter scan with the factor's binding motif, no further support

Genes with the motif in their promoter (314):
gene00320-v1.0-hybrid, gene00340-v1.0-hybrid, gene00814-v1.0-hybrid, gene00861-v1.0-hybrid, gene00967-v1.0-hybrid, gene01090-v1.0-hybrid, gene01102-v1.0-hybrid, gene01550-v1.0-hybrid, gene01551-v1.0-hybrid, gene01586-v1.0-hybrid, gene01631-v1.0-hybrid, gene01640-v1.0-hybrid, gene01734-v1.0-hybrid, gene01919-v1.0-hybrid, gene02309-v1.0-hybrid, gene02454-v1.0-hybrid, gene02477-v1.0-hybrid, gene02531-v1.0-hybrid, gene02555-v1.0-hybrid, gene02654-v1.0-hybrid, gene03032-v1.0-hybrid, gene03107-v1.0-hybrid, gene03234-v1.0-hybrid, gene03397-v1.0-hybrid, gene03410-v1.0-hybrid,
gene03428-v1.0-hybrid, gene03434-v1.0-hybrid, gene03453-v1.0-hybrid, gene03576-v1.0-hybrid, gene03642-v1.0-hybrid, gene03659-v1.0-hybrid, gene04178-v1.0-hybrid, gene04287-v1.0-hybrid, gene04322-v1.0-hybrid, gene04369-v1.0-hybrid, gene04375-v1.0-hybrid, gene04395-v1.0-hybrid, gene04396-v1.0-hybrid, gene04942-v1.0-hybrid, gene04956-v1.0-hybrid, gene04976-v1.0-hybrid, gene05080-v1.0-hybrid, gene05192-v1.0-hybrid, gene05229-v1.0-hybrid, gene05287-v1.0-hybrid, gene05288-v1.0-hybrid, gene05332-v1.0-hybrid, gene05395-v1.0-hybrid, gene05396-v1.0-hybrid, gene05508-v1.0-hybrid,
gene05530-v1.0-hybrid, gene06178-v1.0-hybrid, gene06436-v1.0-hybrid, gene06568-v1.0-hybrid, gene06606-v1.0-hybrid, gene06635-v1.0-hybrid, gene06638-v1.0-hybrid, gene06871-v1.0-hybrid, gene06925-v1.0-hybrid, gene07055-v1.0-hybrid, gene07554-v1.0-hybrid, gene07760-v1.0-hybrid, gene07778-v1.0-hybrid, gene08081-v1.0-hybrid, gene08082-v1.0-hybrid, gene08083-v1.0-hybrid, gene08130-v1.0-hybrid, gene08154-v1.0-hybrid, gene08373-v1.0-hybrid, gene08447-v1.0-hybrid, gene08897-v1.0-hybrid, gene09221-v1.0-hybrid, gene09273-v1.0-hybrid, gene09442-v1.0-hybrid, gene09461-v1.0-hybrid,
gene09553-v1.0-hybrid, gene09628-v1.0-hybrid, gene09699-v1.0-hybrid, gene09746-v1.0-hybrid, gene09747-v1.0-hybrid, gene09857-v1.0-hybrid, gene09858-v1.0-hybrid, gene09867-v1.0-hybrid, gene09991-v1.0-hybrid, gene10173-v1.0-hybrid, gene10202-v1.0-hybrid, gene10227-v1.0-hybrid, gene10459-v1.0-hybrid, gene10476-v1.0-hybrid, gene10525-v1.0-hybrid, gene10526-v1.0-hybrid, gene10701-v1.0-hybrid, gene10937-v1.0-hybrid, gene10951-v1.0-hybrid, gene11089-v1.0-hybrid, gene11188-v1.0-hybrid, gene11567-v1.0-hybrid, gene11700-v1.0-hybrid, gene11724-v1.0-hybrid, gene11780-v1.0-hybrid,
gene11895-v1.0-hybrid, gene11972-v1.0-hybrid, gene12055-v1.0-hybrid, gene12211-v1.0-hybrid, gene12223-v1.0-hybrid, gene12543-v1.0-hybrid, gene12571-v1.0-hybrid, gene12604-v1.0-hybrid, gene12605-v1.0-hybrid, gene12636-v1.0-hybrid, gene12847-v1.0-hybrid, gene12848-v1.0-hybrid, gene12860-v1.0-hybrid, gene13176-v1.0-hybrid, gene13177-v1.0-hybrid, gene13333-v1.0-hybrid, gene13382-v1.0-hybrid, gene13388-v1.0-hybrid, gene13393-v1.0-hybrid, gene13609-v1.0-hybrid, gene13784-v1.0-hybrid, gene13872-v1.0-hybrid, gene13897-v1.0-hybrid, gene13974-v1.0-hybrid, gene14160-v1.0-hybrid,
gene14180-v1.0-hybrid, gene14211-v1.0-hybrid, gene14227-v1.0-hybrid, gene14297-v1.0-hybrid, gene14456-v1.0-hybrid, gene14649-v1.0-hybrid, gene14759-v1.0-hybrid, gene14916-v1.0-hybrid, gene15223-v1.0-hybrid, gene15225-v1.0-hybrid, gene15301-v1.0-hybrid, gene15447-v1.0-hybrid, gene15856-v1.0-hybrid, gene15863-v1.0-hybrid, gene15914-v1.0-hybrid, gene15928-v1.0-hybrid, gene15987-v1.0-hybrid, gene16085-v1.0-hybrid, gene16114-v1.0-hybrid, gene16126-v1.0-hybrid, gene16179-v1.0-hybrid, gene16180-v1.0-hybrid, gene16379-v1.0-hybrid, gene16491-v1.0-hybrid, gene16492-v1.0-hybrid,
gene16531-v1.0-hybrid, gene16568-v1.0-hybrid, gene16659-v1.0-hybrid, gene16752-v1.0-hybrid, gene16818-v1.0-hybrid, gene16849-v1.0-hybrid, gene16945-v1.0-hybrid, gene17022-v1.0-hybrid, gene17109-v1.0-hybrid, gene17222-v1.0-hybrid, gene17310-v1.0-hybrid, gene17347-v1.0-hybrid, gene17348-v1.0-hybrid, gene17429-v1.0-hybrid, gene17673-v1.0-hybrid, gene17823-v1.0-hybrid, gene17829-v1.0-hybrid, gene17861-v1.0-hybrid, gene17862-v1.0-hybrid, gene17920-v1.0-hybrid, gene18002-v1.0-hybrid, gene18077-v1.0-hybrid, gene18298-v1.0-hybrid, gene18321-v1.0-hybrid, gene18411-v1.0-hybrid,
gene18511-v1.0-hybrid, gene18535-v1.0-hybrid, gene18759-v1.0-hybrid, gene18783-v1.0-hybrid, gene18862-v1.0-hybrid, gene18983-v1.0-hybrid, gene19155-v1.0-hybrid, gene19447-v1.0-hybrid, gene19654-v1.0-hybrid, gene19779-v1.0-hybrid, gene20003-v1.0-hybrid, gene20464-v1.0-hybrid, gene20676-v1.0-hybrid, gene20774-v1.0-hybrid, gene21034-v1.0-hybrid, gene21324-v1.0-hybrid, gene21414-v1.0-hybrid, gene21626-v1.0-hybrid, gene21902-v1.0-hybrid, gene22020-v1.0-hybrid, gene22193-v1.0-hybrid, gene22455-v1.0-hybrid, gene22598-v1.0-hybrid, gene22801-v1.0-hybrid, gene23166-v1.0-hybrid,
gene23353-v1.0-hybrid, gene23453-v1.0-hybrid, gene23623-v1.0-hybrid, gene23724-v1.0-hybrid, gene23877-v1.0-hybrid, gene24233-v1.0-hybrid, gene24397-v1.0-hybrid, gene24410-v1.0-hybrid, gene24482-v1.0-hybrid, gene24634-v1.0-hybrid, gene24769-v1.0-hybrid, gene24782-v1.0-hybrid, gene24905-v1.0-hybrid, gene24983-v1.0-hybrid, gene24997-v1.0-hybrid, gene25072-v1.0-hybrid, gene25109-v1.0-hybrid, gene25293-v1.0-hybrid, gene25319-v1.0-hybrid, gene25332-v1.0-hybrid, gene25333-v1.0-hybrid, gene25420-v1.0-hybrid, gene25480-v1.0-hybrid, gene25529-v1.0-hybrid, gene25594-v1.0-hybrid,
gene25629-v1.0-hybrid, gene25826-v1.0-hybrid, gene26020-v1.0-hybrid, gene26202-v1.0-hybrid, gene26452-v1.0-hybrid, gene26473-v1.0-hybrid, gene26522-v1.0-hybrid, gene26615-v1.0-hybrid, gene26678-v1.0-hybrid, gene26710-v1.0-hybrid, gene26855-v1.0-hybrid, gene26884-v1.0-hybrid, gene26963-v1.0-hybrid, gene27082-v1.0-hybrid, gene27094-v1.0-hybrid, gene27108-v1.0-hybrid, gene27177-v1.0-hybrid, gene27214-v1.0-hybrid, gene27631-v1.0-hybrid, gene27640-v1.0-hybrid, gene27756-v1.0-hybrid, gene27763-v1.0-hybrid, gene27842-v1.0-hybrid, gene27876-v1.0-hybrid, gene28013-v1.0-hybrid,
gene28017-v1.0-hybrid, gene28018-v1.0-hybrid, gene28120-v1.0-hybrid, gene28566-v1.0-hybrid, gene28593-v1.0-hybrid, gene28837-v1.0-hybrid, gene28870-v1.0-hybrid, gene28880-v1.0-hybrid, gene28910-v1.0-hybrid, gene28968-v1.0-hybrid, gene29363-v1.0-hybrid, gene29396-v1.0-hybrid, gene29508-v1.0-hybrid, gene29615-v1.0-hybrid, gene29672-v1.0-hybrid, gene29827-v1.0-hybrid, gene29828-v1.0-hybrid, gene29829-v1.0-hybrid, gene30294-v1.0-hybrid, gene30432-v1.0-hybrid, gene30452-v1.0-hybrid, gene30591-v1.0-hybrid, gene30642-v1.0-hybrid, gene30718-v1.0-hybrid, gene30777-v1.0-hybrid,
gene30968-v1.0-hybrid, gene31102-v1.0-hybrid, gene31195-v1.0-hybrid, gene31213-v1.0-hybrid, gene31238-v1.0-hybrid, gene31598-v1.0-hybrid, gene31938-v1.0-hybrid, gene32059-v1.0-hybrid, gene32061-v1.0-hybrid, gene32071-v1.0-hybrid, gene32076-v1.0-hybrid, gene32207-v1.0-hybrid, gene32283-v1.0-hybrid, gene32468-v1.0-hybrid, gene32469-v1.0-hybrid, gene32494-v1.0-hybrid, gene32544-v1.0-hybrid, gene32600-v1.0-hybrid, gene33880-v1.0-hybrid, gene34017-v1.0-hybrid, gene34104-v1.0-hybrid, gene34295-v1.0-hybrid, gene34315-v1.0-hybrid, gene34319-v1.0-hybrid, gene34347-v1.0-hybrid,
gene34361-v1.0-hybrid, gene34447-v1.0-hybrid, gene34476-v1.0-hybrid, gene34505-v1.0-hybrid, gene34525-v1.0-hybrid, gene34533-v1.0-hybrid, gene34686-v1.0-hybrid, gene34735-v1.0-hybrid, gene34802-v1.0-hybrid, gene34866-v1.0-hybrid, gene34922-v1.0-hybrid, gene34982-v1.0-hybrid, gene35111-v1.0-hybrid, gene35209-v1.0-hybrid
